L-histidine degradation into L-glutamate in Phytophthora palmivora

Class: Amino-acid degradation. Proteins placed by automatic annotation (unreviewed entries).

Other members. Genes: PHPALM_29044 (A0A2P4X8J6)
